Nucleotide metabolism > purines > ribonucleotide (RN) anabolism > bifunctional 5-aminoimidazole-4-carboxamide RN transformylase and IMP cyclohydrolase
Salvia bowleyana, MapMan bin assignment (PLAZA 5.0)

Identifier: 6.1.1.9
Parent bin: Nucleotide metabolism > purines > ribonucleotide (RN) anabolism

Genes assigned to this bin (3):
- SalBow1G2706
- SalBow1G7114
- SalBow3G0238
